Pentose phosphate pathway in Mycolicibacterium diernhoferi

Class: Carbohydrate degradation. Proteins placed by automatic annotation (unreviewed entries).

Sub-pathway: D-ribose 5-phosphate from D-ribulose 5-phosphate (non-oxidative stage)
Step 1 of 1: ribose-5-phosphate isomerase (EC 5.3.1.6). Genes: CRI78_02110 (A0A1Q4HL28)
  aldehydo-D-ribose 5-phosphate = D-ribulose 5-phosphate [RHEA:14657]

Sub-pathway: D-glyceraldehyde 3-phosphate and beta-D-fructose 6-phosphate from D-ribose 5-phosphate and D-xylulose 5-phosphate (non-oxidative stage)
Step 2 of 3: transaldolase (EC 2.2.1.2). Genes: tal (CRI78_03985, A0A1Q4HJ46)
  D-sedoheptulose 7-phosphate + D-glyceraldehyde 3-phosphate = D-erythrose 4-phosphate + beta-D-fructose 6-phosphate [RHEA:17053]

Sub-pathway: D-ribulose 5-phosphate from D-glucose 6-phosphate (oxidative stage)
Step 1 of 3: glucose-6-phosphate dehydrogenase (NADP(+)) (EC 1.1.1.49); glucose-6-phosphate dehydrogenase [NAD(P)(+)] (EC 1.1.1.363). Genes: zwf (CRI78_14790, A0A1Q4HHX9), zwf (CRI78_03980, A0A1Q4HJ71)
  D-glucose 6-phosphate + NADP(+) = 6-phospho-D-glucono-1,5-lactone + NADPH + H(+) [RHEA:15841]
Step 2 of 3: 6-phosphogluconolactonase (EC 3.1.1.31). Genes: pgl (CRI78_03970, A0A1Q4HJ15)
  6-phospho-D-glucono-1,5-lactone + H2O = 6-phospho-D-gluconate + H(+) [RHEA:12556]
Step 3 of 3: phosphogluconate dehydrogenase (NADP(+)-dependent, decarboxylating) (EC 1.1.1.44). Genes: CRI78_05335 (A0A1Q4H8R1)
  6-phospho-D-gluconate + NADP(+) = D-ribulose 5-phosphate + CO2 + NADPH [RHEA:10116]
